# One carbon pool by folate - Gelria sp. Kuro-4
KEGG pathway gek00670
Organism: Gelria sp. Kuro-4 (Prokaryotes > Bacteria > Clostridia > Gelria)
Derived from the reference map by orthology, which does not show that the pathway is active here.
Only part of this genome's gene assignments is listed here.
Class: Metabolism > Metabolism of cofactors and vitamins

[C1-unit interconversion, prokaryotes (module M00140, complete in this genome)]
Step 1: Tetrahydrofolate <=> 5,10-Methylenetetrahydrofolate. 5,10-Methylenetetrahydrofolate + Glycine + H2O <=> Tetrahydrofolate + L-Serine (R00945, EC 2.1.2.1). Catalysed by glycine hydroxymethyltransferase: kuro4_08800.
Step 2: 5,10-Methylenetetrahydrofolate <=> 5,10-Methenyltetrahydrofolate. 5,10-Methylenetetrahydrofolate + NADP+ <=> 5,10-Methenyltetrahydrofolate + NADPH (R01220, EC 1.5.1.5). Catalysed by methylenetetrahydrofolate dehydrogenase (NADP+) / methenyltetrahydrofolate cyclohydrolase: folD_1 (kuro4_12520), folD_2 (kuro4_16400), folD_3 (kuro4_16750).
Step 3: 5,10-Methenyltetrahydrofolate <=> 10-Formyltetrahydrofolate. 5,10-Methenyltetrahydrofolate + H2O <=> 10-Formyltetrahydrofolate + H+ (R01655, EC 3.5.4.9). Catalysed by methylenetetrahydrofolate dehydrogenase (NADP+) / methenyltetrahydrofolate cyclohydrolase: folD_1, folD_2, folD_3; methenyltetrahydrofolate cyclohydrolase: kuro4_08480.
Step 4: 10-Formyltetrahydrofolate <=> Tetrahydrofolate. Tetrahydrofolate + Formate + ATP <=> ADP + Orthophosphate + 10-Formyltetrahydrofolate (R00943, EC 6.3.4.3). Catalysed by formate--tetrahydrofolate ligase: fhs_1 (kuro4_12510), fhs_2 (kuro4_16740).

[Further reactions]
  L-Methionine => S-Adenosyl-L-methionine. Orthophosphate + Diphosphate + S-Adenosyl-L-methionine <=> ATP + L-Methionine + H2O (R00177, EC 2.5.1.6). Catalysed by S-adenosylmethionine synthetase: metK (kuro4_23220).
  5-Methyltetrahydrofolate <=> Tetrahydrofolate. 5-Methyltetrahydrofolate + L-Homocysteine <=> Tetrahydrofolate + L-Methionine (R00946, EC 2.1.1.13). Catalysed by 5-methyltetrahydrofolate--homocysteine methyltransferase: metH (kuro4_13010).
  5,10-Methylenetetrahydrofolate <=> Tetrahydrofolate. 5,10-Methylenetetrahydrofolate + dUMP + NADPH + H+ <=> Tetrahydrofolate + dTMP + NADP+ (R06613, EC 2.1.1.148). Catalysed by thymidylate synthase (FAD): kuro4_01140.
  5,10-Methylenetetrahydrofolate => 5-Methyltetrahydrofolate. 5-Methyltetrahydrofolate + NAD+ <=> 5,10-Methylenetetrahydrofolate + NADH + H+ (R07168, EC 1.5.1.54). Catalysed by methylenetetrahydrofolate reductase (NADH): metF-1 (kuro4_13020).
  Folinic acid => 5,10-Methenyltetrahydrofolate. ATP + Folinic acid + H+ <=> ADP + Orthophosphate + 5,10-Methenyltetrahydrofolate (R02301, EC 6.3.3.2). Catalysed by glutamate formiminotransferase / 5-formyltetrahydrofolate cyclo-ligase: kuro4_08460; 5-formyltetrahydrofolate cyclo-ligase: kuro4_19720.
  5-Formiminotetrahydrofolate <=> Tetrahydrofolate. 5-Formiminotetrahydrofolate + L-Glutamate <=> Tetrahydrofolate + N-Formimino-L-glutamate (R02287, EC 2.1.2.5). Catalysed by glutamate formiminotransferase / 5-formyltetrahydrofolate cyclo-ligase: kuro4_08460.
  5,10-Methenyltetrahydrofolate => Tetrahydrofolate. 5'-Phosphoribosylglycinamide + 5,10-Methenyltetrahydrofolate + H2O <=> 5'-Phosphoribosyl-N-formylglycinamide + Tetrahydrofolate (R04326, EC 2.1.2.2). Catalysed by phosphoribosylglycinamide formyltransferase 1: purN (kuro4_12420).
  Folinic acid => Tetrahydrofolate. Folinic acid + L-Glutamate <=> Tetrahydrofolate + N-Formyl-L-glutamate (R03189, EC 2.1.2.5). Catalysed by glutamate formiminotransferase / 5-formyltetrahydrofolate cyclo-ligase: kuro4_08460.
  10-Formyltetrahydrofolate <=> Tetrahydrofolate. 10-Formyltetrahydrofolate + 5'-Phosphoribosylglycinamide <=> Tetrahydrofolate + 5'-Phosphoribosyl-N-formylglycinamide (R04325, EC 2.1.2.2). Catalysed by phosphoribosylglycinamide formyltransferase 1: purN.
  10-Formyltetrahydrofolate <=> Tetrahydrofolate. 10-Formyltetrahydrofolate + 1-(5'-Phosphoribosyl)-5-amino-4-imidazolecarboxamide <=> Tetrahydrofolate + 1-(5'-Phosphoribosyl)-5-formamido-4-imidazolecarboxamide (R04560, EC 2.1.2.3). Catalysed by phosphoribosylaminoimidazolecarboxamide formyltransferase / IMP cyclohydrolase: purH (kuro4_12430).

[Other genes on the map]
  acoL_1 (kuro4_02330): dihydrolipoyl dehydrogenase [K00382; EC 1.8.1.4]
  acoL_2 (kuro4_02920): dihydrolipoyl dehydrogenase [K00382; EC 1.8.1.4]

[Modules complete in this genome]
  C1-unit interconversion, prokaryotes (M00140)
